NAD(+) biosynthesis in Lentzea albidocapillata

Class: Cofactor biosynthesis. Proteins placed by automatic annotation (unreviewed entries).

Sub-pathway: iminoaspartate from L-aspartate (oxidase route)
Step 1 of 1: L-aspartate oxidase (EC 1.4.3.16). Genes: SAMN05660733_04529 (A0A1W2EUP5)
  L-aspartate + O2 = iminosuccinate + H2O2 [RHEA:25876]

Sub-pathway: nicotinate D-ribonucleotide from nicotinate
Step 1 of 1: nicotinate phosphoribosyltransferase (EC 6.3.4.21). Genes: SAMN05660733_05596 (A0A1W2FCU6)
  5-phospho-alpha-D-ribose 1-diphosphate + nicotinate + ATP + H2O = nicotinate beta-D-ribonucleotide + ADP + phosphate + diphosphate [RHEA:36163]

Sub-pathway: nicotinate D-ribonucleotide from quinolinate
Step 1 of 1: nicotinate-nucleotide diphosphorylase (carboxylating) (EC 2.4.2.19). Genes: SAMN05660733_04528 (A0A1W2ET81)
  nicotinate beta-D-ribonucleotide + CO2 + diphosphate = quinolinate + 5-phospho-alpha-D-ribose 1-diphosphate + 2 H(+) [RHEA:12733]

Sub-pathway: deamido-NAD(+) from nicotinate D-ribonucleotide
Step 1 of 1: nicotinate-nucleotide adenylyltransferase (EC 2.7.7.18). Genes: nadD (SAMN05660733_07592, A0A1W2FQ74)
  nicotinate beta-D-ribonucleotide + ATP + H(+) = deamido-NAD(+) + diphosphate [RHEA:22860]

Sub-pathway: NAD(+) from deamido-NAD(+) (L-Gln route)
Step 1 of 1: NAD(+) synthase (glutamine-hydrolyzing) (EC 6.3.5.1). Genes: nadE (SAMN05660733_06520, A0A1W2FJT1)
  deamido-NAD(+) + L-glutamine + ATP + H2O = L-glutamate + AMP + diphosphate + NAD(+) + H(+) [RHEA:24384]

Not placed at a step:
Other members. Genes: SAMN05660733_04530 (A0A1W2EUS3)
